Nitrogen metabolism in Elaeophora elaphi

Class: Energy metabolism. Proteins placed by automatic annotation (unreviewed entries).

Member: glutamate synthase (NADH) (EC 1.4.1.14). Genes: A0A0R3S2F3
  2 L-glutamate + NAD(+) = L-glutamine + 2-oxoglutarate + NADH + H(+) [RHEA:13753]
